# Nutrient uptake > metal homeostasis > copper > regulation > bHLH-Ib-class iron/copper homeostasis regulator

Organism: Zea mays
Source: MapMan bin assignment (PLAZA 5.0)

Genes assigned to this bin (2):
- LOC103636279 (protein IRON-RELATED TRANSCRIPTION FACTOR 2)
- Zm00001eb140680

Identifier: 25.4.3.1.3
Parent bin: Nutrient uptake > metal homeostasis > copper > regulation
